Pathway: Chemical carcinogenesis - receptor activation - Microtus oregoni (creeping vole)
KEGG pathway morg05207
Organism: Microtus oregoni (creeping vole) (Eukaryotes > Animals > Mammals > Rodents)
Genes are placed on KEGG's reference pathway by orthology. The organism may not use every step.
Class: Human Diseases > Cancer: overview

Carcinogenesis is a multistage process that consists of initiation, promotion, and progression stages. Chemicals or environmental factors may act at any of these stages to induce and/or enhance the carcinogenic process. Based on their mode-of-action, carcinogens can be classified as genotoxic or non-genotoxic. Genotoxic agent begins their action at the deoxyribonucleic acid (DNA) level, causing DNA damage through several mechanisms. Non-genotoxic carcinogens are chemicals that cause the development of tumors through multiple non-genotoxic events and epigenetic alterations without direct interaction with DNA. One non-genotoxic mechanism involves receptor activation. Biological mechanisms involving receptor activation fall into two broad categories: (i) those that involve cell surface receptors and some intracellular receptors that activate signal transduction pathways, resulting in biological responses, including gene transcription, and (ii) those that involve intracellular receptors that translocate into the nucleus and act as transcription factors regulating gene expression. Both classes of receptors can be involved in mechanisms of carcinogenesis.

[Interactions and regulation (reference wiring, genes placed by orthology)]
- Key: -> activation, -| inhibition, => induced expression, =| repressed expression, --- binding, -+- dissociation, ..> indirect effect, -/- lost interaction, ... state change.
- Nicotine -> Chrna7; Chrna4/Chrnb2; Chrna3/Chrnb4; Chrna3/Chrnb2
- Chrna4/Chrnb2 -> Jak2
- Jak2 -> Stat3
- Stat3 => Ikbke; Ccnd1/121457865 [CCND1]
- Chrna7 -> Arrb2/121455237 [ARRB]/121458738 [ARRB]; Jak2
- Arrb2/121455237 [ARRB]/121458738 [ARRB] -> Src
- Src -> Raf1
- Raf1 -> Rb1
- Rb1 -/- E2f1
- E2f1 => Birc5; Xiap; Cdc6/121456274 [CDC6]; Cdc25a
- 4-(N-Nitrosomethylamino)-1-(3-pyridyl)-1-butanone -> Chrna7; Chrna4/Chrnb2; Chrna3/Chrnb4; Chrna3/Chrnb2
- N'-Nitrosonornicotine -> Chrna7; Chrna4/Chrnb2; Chrna3/Chrnb4; Chrna3/Chrnb2
- Calcium cation -> Pik3ca group (Pik3ca, Pik3cb, Pik3r1, Pik3r2, 121441780 [PIK3CA_B_D], 121448116 [PIK3CA_B_D], 121448002 [PIK3R1_2_3]); Hras/Kras/Nras
- Pik3ca group -> Phosphatidylinositol-3,4,5-trisphosphate
- Phosphatidylinositol-3,4,5-trisphosphate -> Akt1/Akt3/Akt2
- Akt1/Akt3/Akt2 -> Mtor/121448014 [MTOR]; Nfkb1/Rela; Birc5
- Hras/Kras/Nras -> Raf1
- Raf1 -> Map2k1/Map2k2 (phosphorylation)
- Map2k1/Map2k2 -> Mapk3/Mapk1 (phosphorylation)
- Mapk3/Mapk1 -> Fos; Jun; Myc; Bcl2
- Serotonin -> Prkca/Prkcb/Prkcg (indirect effect)
- Prkca/Prkcb/Prkcg -> Raf1
- Bombesin -> Prkca/Prkcb/Prkcg (indirect effect)
- L-Adrenaline -> Adrb1 group (Adrb1, Adrb2, Adrb3, 121445293 [ADRB2])
- Adrb1 group -> Gnas/121440831 [GNAS]; Gnai3 group (Gnai3, Gnai2, 121434752 [GNAI], 121437910 [GNAI], 121458947 [GNAI])
- Gnai3 group -> Pik3ca group
- Akt1/Akt3/Akt2 -| Bad (phosphorylation)
- Gnas/121440831 [GNAS] -> Adcy1 group (Adcy1, Adcy2, Adcy4, Adcy5, Adcy6, Adcy7, Adcy8, Adcy9, 121439713 [ADCY3], 121439725 [ADCY3])
- Adcy1 group -> 3',5'-Cyclic AMP
- 3',5'-Cyclic AMP -> Prkacb/Prkaca
- Prkacb/Prkaca -> Creb1 group (Creb1, Atf4, Creb3l1, Creb3l4, Creb3, Creb3l3, Creb3l2, Creb5, Atf6b, 121439096 [ATF2], 121439299 [ATF2]) (phosphorylation)
- L-Noradrenaline -> Adrb1 group
- Nicotine -> Adrb1 group; Chrna9
- Chrna9 -> Pik3ca group
- Pik3ca group -> 121441175 [RPS6KA]
- Akt1/Akt3/Akt2 -> Esr1/Esr2 (phosphorylation)
- 121441175 [RPS6KA] -> Esr1/Esr2
- 4-(N-Nitrosomethylamino)-1-(3-pyridyl)-1-butanone -> Adrb1 group; Chrna9
- Bisphenol A -> Esr1/Esr2
- Esr1/Esr2 -> Src
- Src -> Hras/Kras/Nras
- Mapk3/Mapk1 -> Esr1/Esr2 (phosphorylation)
- Estradiol-17beta -> Esr1/Esr2
- Bisphenol A -> Egfr
- Egfr -> Grb2/121463365 [GRB2]
- Grb2/121463365 [GRB2] -> Sos1/Sos2
- Sos1/Sos2 -> Hras/Kras/Nras
- the complex of Vdr/Fos/Jun + Esr1/Esr2 => Chrna9; Ccnd3
- Arsenite/Sodium arsenite -> Egfr
- Egfr -> Pik3ca group
- Akt1/Akt3/Akt2 -> Mtor/121448014 [MTOR] (indirect effect)
- Mtor/121448014 [MTOR] -| Eif4ebp1 (phosphorylation)
- Mtor/121448014 [MTOR] -> Rps6kb2/Rps6kb1 (phosphorylation)
- Progesterone -> Paqr7/Paqr8/Paqr5; Pgr; 121443133 [AR] group (121443133 [AR], 121444404 [AR], 121445592 [AR], 121445700 [AR])
- Paqr7/Paqr8/Paqr5 -> Pik3ca group
- Medroxyprogesterone acetate -> Paqr7/Paqr8/Paqr5; the complex of Pgr + Src; Pgr; 121443133 [AR] group
- the complex of Pgr + Src -> Pik3ca group; Grb2/121463365 [GRB2]
- Pgr => Ccnd1/121457865 [CCND1]; Tnfsf11; Stat5b/121442359 [STAT5A]; Bcl6; Klf5; Klf4; Wnt1; Notch2; Jag1
- Esr1/Esr2 => Egf; Fgf6/Fgf5/121457611 [FGF]; Dll3/Dll4/Dll1
- 2,3,7,8-Tetrachlorodibenzodioxin -> Ahr
- Benzo[a]pyrene -> Ahr
- Hexachlorobenzene -> Ahr
- 3,3',4,4',5-Pentachlorobiphenyl -> Ahr
- DDT -> 121442052 [NR1I3]/121455180 [NR1I3]
- the complex of Ahr + 121437877 [ARNT]/121450566 [ARNT] => 121445349 [CYP1A1]; 121432953 [CYP1B1]; Ephx2 group (Ephx2, Ephx3, Ephx4, 121435840 [EPHX1], 121435939 [EPHX1]); Mgst1 group (Mgst1, Mgst2, Gsto1, Mgst3, 121437837 [GST], 121437838 [GST], 121437849 [GST], 121437851 [GST], 121437862 [GST], 121437864 [GST], 121437865 [GST], 121437869 [GST], 121437892 [GST], 121437991 [GST], 121437992 [GST], 121440061 [GST], 121445615 [GST], 121445621 [GST], 121445622 [GST], 121446269 [GST], 121446276 [GST], 121446284 [GST], 121446286 [GST], 121446771 [GST], 121448764 [GST], 121448897 [GST], 121449022 [GST], 121449108 [GST], 121449179 [GST], 121449253 [GST], 121449564 [GST], 121450740 [GST], 121450779 [GST], 121450871 [GST], 121451054 [GST], 121452882 [GST], 121454117 [GST], 121454595 [GST], 121466001 [GST], 121466002 [GST], 121466003 [GST], 121466058 [GST], 121466059 [GST], 121466100 [GST], 121466106 [GST], 121466110 [GST], 121466123 [GST], 121466126 [GST]); 121446879 [UGT] group (121446879 [UGT], 121446881 [UGT], 121447020 [UGT], 121447314 [UGT], 121447552 [UGT], 121447554 [UGT], 121447555 [UGT], 121460674 [UGT], 121460703 [UGT], 121460704 [UGT], 121460705 [UGT], 121460706 [UGT], 121460707 [UGT], 121460722 [UGT], 121460723 [UGT], 121460730 [UGT], 121460734 [UGT], 121460735 [UGT], 121460758 [UGT], 121460764 [UGT], 121460803 [UGT], 121460818 [UGT], 121460879 [UGT], 121460913 [UGT])
- Bis(2-ethylhexyl)phthalate -> Ppara
- Di(2-ethylhexyl) adipate -> Ppara
- Nafenopin -> Ppara
- Clofibrate -> Ppara
- Phenobarbital -> 121442052 [NR1I3]/121455180 [NR1I3]
- Gemfibrozil -> Ppara
- Trichloroacetate -> Ppara
- the complex of 121442052 [NR1I3]/121455180 [NR1I3] + Rxra/Rxrb/Rxrg => 121445349 [CYP1A1] group (121445349 [CYP1A1], 121445350 [CYP1A2], 121445351 [CYP1A2], 121445352 [CYP1A2])
- Ppara --- Rxra/Rxrb/Rxrg

[Genes]
- 121446879: glucuronosyltransferase [K00699; EC 2.4.1.17]
- 121446881: glucuronosyltransferase [K00699; EC 2.4.1.17]
- 121447020: glucuronosyltransferase [K00699; EC 2.4.1.17]
- 121447314: glucuronosyltransferase [K00699; EC 2.4.1.17]
- 121447552: glucuronosyltransferase [K00699; EC 2.4.1.17]
- 121447554: glucuronosyltransferase [K00699; EC 2.4.1.17]
- 121447555: glucuronosyltransferase [K00699; EC 2.4.1.17]
- 121460674: glucuronosyltransferase [K00699; EC 2.4.1.17]
- 121460703: glucuronosyltransferase [K00699; EC 2.4.1.17]
- 121460704: glucuronosyltransferase [K00699; EC 2.4.1.17]
- 121460705: glucuronosyltransferase [K00699; EC 2.4.1.17]
- 121460706: glucuronosyltransferase [K00699; EC 2.4.1.17]
- 121460707: glucuronosyltransferase [K00699; EC 2.4.1.17]
- 121460722: glucuronosyltransferase [K00699; EC 2.4.1.17]
- 121460723: glucuronosyltransferase [K00699; EC 2.4.1.17]
- 121460730: glucuronosyltransferase [K00699; EC 2.4.1.17]
- 121460734: glucuronosyltransferase [K00699; EC 2.4.1.17]
- 121460735: glucuronosyltransferase [K00699; EC 2.4.1.17]
- 121460758: glucuronosyltransferase [K00699; EC 2.4.1.17]
- 121460764: glucuronosyltransferase [K00699; EC 2.4.1.17]
- 121460803: glucuronosyltransferase [K00699; EC 2.4.1.17]
- 121460818: glucuronosyltransferase [K00699; EC 2.4.1.17]
- 121460879: glucuronosyltransferase [K00699; EC 2.4.1.17]
- 121460913: glucuronosyltransferase [K00699; EC 2.4.1.17]
- 121437837: glutathione S-transferase [K00799; EC 2.5.1.18]
- 121437838: glutathione S-transferase [K00799; EC 2.5.1.18]
- 121437849: glutathione S-transferase [K00799; EC 2.5.1.18]
- 121437851: glutathione S-transferase [K00799; EC 2.5.1.18]
- 121437862: glutathione S-transferase [K00799; EC 2.5.1.18]
- 121437864: glutathione S-transferase [K00799; EC 2.5.1.18]
- 121437865: glutathione S-transferase [K00799; EC 2.5.1.18]
- 121437869: glutathione S-transferase [K00799; EC 2.5.1.18]
- 121437892: glutathione S-transferase [K00799; EC 2.5.1.18]
- 121437991: glutathione S-transferase [K00799; EC 2.5.1.18]
- 121437992: glutathione S-transferase [K00799; EC 2.5.1.18]
- Mgst1 (121438021): microsomal glutathione S-transferase 1 [K00799; EC 2.5.1.18]
- 121440061: glutathione S-transferase [K00799; EC 2.5.1.18]
- 121445615: glutathione S-transferase [K00799; EC 2.5.1.18]
- 121445621: glutathione S-transferase [K00799; EC 2.5.1.18]
- 121445622: glutathione S-transferase [K00799; EC 2.5.1.18]
- 121446269: glutathione S-transferase [K00799; EC 2.5.1.18]
- 121446276: glutathione S-transferase [K00799; EC 2.5.1.18]
- 121446284: glutathione S-transferase [K00799; EC 2.5.1.18]
- 121446286: glutathione S-transferase [K00799; EC 2.5.1.18]
- 121446771: glutathione S-transferase [K00799; EC 2.5.1.18]
- 121448764: glutathione S-transferase [K00799; EC 2.5.1.18]
- 121448897: glutathione S-transferase [K00799; EC 2.5.1.18]
- 121449022: glutathione S-transferase [K00799; EC 2.5.1.18]
- 121449108: glutathione S-transferase [K00799; EC 2.5.1.18]
- 121449179: glutathione S-transferase [K00799; EC 2.5.1.18]
- 121449253: glutathione S-transferase [K00799; EC 2.5.1.18]
- 121449564: glutathione S-transferase [K00799; EC 2.5.1.18]
- 121450740: glutathione S-transferase [K00799; EC 2.5.1.18]
- 121450779: glutathione S-transferase [K00799; EC 2.5.1.18]
- 121450871: glutathione S-transferase [K00799; EC 2.5.1.18]
- 121451054: glutathione S-transferase [K00799; EC 2.5.1.18]
- 121452882: glutathione S-transferase [K00799; EC 2.5.1.18]
- Mgst2 (121452929): microsomal glutathione S-transferase 2 [K00799; EC 2.5.1.18]
- 121454117: glutathione S-transferase [K00799; EC 2.5.1.18]
- Gsto1 (121454276): glutathione S-transferase omega-1 [K00799; EC 2.5.1.18]
- 121454595: glutathione S-transferase [K00799; EC 2.5.1.18]
- Mgst3 (121455456): microsomal glutathione S-transferase 3 [K00799; EC 2.5.1.18]
- 121466001: glutathione S-transferase [K00799; EC 2.5.1.18]
- 121466002: glutathione S-transferase [K00799; EC 2.5.1.18]
- 121466003: glutathione S-transferase [K00799; EC 2.5.1.18]
- 121466058: glutathione S-transferase [K00799; EC 2.5.1.18]
- 121466059: glutathione S-transferase [K00799; EC 2.5.1.18]
- 121466100: glutathione S-transferase [K00799; EC 2.5.1.18]
- 121466106: glutathione S-transferase [K00799; EC 2.5.1.18]
- 121466110: glutathione S-transferase [K00799; EC 2.5.1.18]
- 121466123: glutathione S-transferase [K00799; EC 2.5.1.18]
- 121466126: glutathione S-transferase [K00799; EC 2.5.1.18]
- 121441780: phosphatidylinositol 4,5-bisphosphate 3-kinase catalytic subunit delta isoform-like [K00922; EC 2.7.1.153]
- 121448116: phosphatidylinositol 4,5-bisphosphate 3-kinase catalytic subunit delta isoform isoform X1 [K00922; EC 2.7.1.153]
- Pik3ca (121453059): phosphatidylinositol 4,5-bisphosphate 3-kinase catalytic subunit alpha isoform [K00922; EC 2.7.1.153]
- Pik3cb (121464321): phosphatidylinositol 4,5-bisphosphate 3-kinase catalytic subunit beta isoform isoform X1 [K00922; EC 2.7.1.153]
- 121435840: epoxide hydrolase 1 [K01253; EC 3.3.2.9]
- 121435939: epoxide hydrolase 1-like [K01253; EC 3.3.2.9]
- Bad (121454562): bcl2-associated agonist of cell death isoform X1 [K02158]
- Bcl2 (121445969): apoptosis regulator Bcl-2 [K02161]
- Cdc6 (121442370): cell division control protein 6 [K02213]
- 121456274: cell division control protein 6 [K02213]
- Nfkb1 (121450269): nuclear factor NF-kappa-B p105 subunit isoform X1 [K02580]
- 121448002: phosphatidylinositol 3-kinase regulatory subunit gamma isoform X1 [K02649]
- Pik3r1 (121455952): phosphatidylinositol 3-kinase regulatory subunit alpha isoform X1 [K02649]
- Pik3r2 (121462841): phosphatidylinositol 3-kinase regulatory subunit beta [K02649]
- Prkca (121436286): protein kinase C alpha type [K02677; EC 2.7.11.13]
- Hras (121458090): GTPase HRas [K02833]
- Sos1 (121432861): son of sevenless homolog 1 isoform X1 [K03099]
- Sos2 (121452307): son of sevenless homolog 2 isoform X1 [K03099]
- Wnt1 (121441513): proto-oncogene Wnt-1 [K03209]
- Hsp90aa1 (121434360): heat shock protein HSP 90-alpha [K04079]
- 121441898: heat shock protein HSP 90-beta-like [K04079]
- Hsp90ab1 (121450510): heat shock protein HSP 90-beta [K04079]
- 121452402: heat shock protein HSP 90-alpha-like [K04079]
- 121453367: heat shock protein HSP 90-beta-like [K04079]
- 121459359: heat shock protein HSP 90-beta-like [K04079]
- Adrb1 (121454690): adrenergic receptor beta-1 [K04141]
- Adrb2 (121440644): adrenergic receptor beta-2 [K04142]
- 121445293: adrenergic receptor beta-2 [K04142]
- Adrb3 (121462425): adrenergic receptor beta-3 [K04143]
- Cacna1a (121455716): voltage-dependent P/Q-type calcium channel subunit alpha-1A [K04344]
- Prkacb (121451033): cAMP-dependent protein kinase catalytic subunit beta isoform X1 [K04345; EC 2.7.11.11]
- Prkaca (121455756): cAMP-dependent protein kinase catalytic subunit alpha [K04345; EC 2.7.11.11]
- Egf (121466544): pro-epidermal growth factor [K04357]
- Fgf6 (121443542): fibroblast growth factor 6 [K04358]
- 121457611: fibroblast growth factor 3-like [K04358]
- Fgf5 (121460852): fibroblast growth factor 5 isoform X1 [K04358]
- Egfr (121459895): epidermal growth factor receptor isoform X1 [K04361; EC 2.7.10.1]
- Grb2 (121436142): growth factor receptor-bound protein 2 [K04364]
- 121463365: growth factor receptor-bound protein 2-like [K04364]
- Raf1 (121443425): RAF proto-oncogene serine/threonine-protein kinase isoform X1 [K04366; EC 2.7.11.1]
- Map2k1 (121466018): dual specificity mitogen-activated protein kinase kinase 1 [K04368; EC 2.7.12.2]
- Map2k2 (121459389): dual specificity mitogen-activated protein kinase kinase 2 [K04369; EC 2.7.12.2]
- Mapk3 (121458143): mitogen-activated protein kinase 3 [K04371; EC 2.7.11.24]
- Mapk1 (121464725): mitogen-activated protein kinase 1 [K04371; EC 2.7.11.24]
- 121441175: ribosomal protein S6 kinase alpha-3 isoform X1 [K04373; EC 2.7.11.1]
- Atf4 (121461039): cyclic AMP-dependent transcription factor ATF-4 [K04374]
- Myc (121461531): myc proto-oncogene protein [K04377]
- Fos (121452580): proto-oncogene c-Fos [K04379]
- 121455237: beta-arrestin-1 isoform X1 [K04439]
- Arrb2 (121456412): beta-arrestin-2 [K04439]
- 121458738: beta-arrestin-1-like isoform X1 [K04439]
- Jak2 (121454099): tyrosine-protein kinase JAK2 [K04447; EC 2.7.10.2]
- Jun (121448148): transcription factor AP-1 [K04448]
- 121439096: cyclic AMP-dependent transcription factor ATF-2 isoform X1 [K04450]
- 121439299: cyclic AMP-dependent transcription factor ATF-2 isoform X1 [K04450]
- Akt1 (121434429): RAC-alpha serine/threonine-protein kinase [K04456; EC 2.7.11.1]
- Akt3 (121435875): RAC-gamma serine/threonine-protein kinase isoform X1 [K04456; EC 2.7.11.1]
- Akt2 (121449224): RAC-beta serine/threonine-protein kinase isoform X1 [K04456; EC 2.7.11.1]
- Ccnd1 (121454505): G1/S-specific cyclin-D1 [K04503]
- 121457865: G1/S-specific cyclin-D1 [K04503]
- 121434752: guanine nucleotide-binding protein G(i) subunit alpha-1 [K04630]
- 121437910: guanine nucleotide-binding protein G(i) subunit alpha-3 [K04630]
- Gnai3 (121446778): guanine nucleotide-binding protein G(i) subunit alpha-3 [K04630]
- 121458947: guanine nucleotide-binding protein G(i) subunit alpha-1 [K04630]
- Gnai2 (121464390): guanine nucleotide-binding protein G(i) subunit alpha-2 [K04630]
- Gnas (121440830): guanine nucleotide-binding protein G(s) subunit alpha isoforms XLas isoform X1 [K04632]
- 121440831: neuroendocrine secretory protein 55-like [K04632]
- Rps6kb2 (121454174): ribosomal protein S6 kinase beta-2 isoform X1 [K04688; EC 2.7.11.1]
- Rps6kb1 (121457121): ribosomal protein S6 kinase beta-1 isoform X1 [K04688; EC 2.7.11.1]
- Stat3 (121442318): signal transducer and activator of transcription 3 isoform X1 [K04692]
- Xiap (121439471): E3 ubiquitin-protein ligase XIAP [K04725; EC 2.3.2.27]
- Rela (121454688): transcription factor p65 isoform X1 [K04735]
- Chrna3 (121438311): nicotinic acetylcholine receptor alpha-3 [K04805]
- Chrna4 (121440824): nicotinic acetylcholine receptor alpha-4 [K04806]
- Chrna7 (121452420): nicotinic acetylcholine receptor alpha-7 [K04809]
- Chrna9 (121460690): nicotinic acetylcholine receptor alpha-9 [K04810]
- Chrnb2 (121451113): nicotinic acetylcholine receptor beta-2 [K04813]
- Chrnb4 (121438285): nicotinic acetylcholine receptor beta-4 [K04815]
- Cacna1b (121462813): voltage-dependent N-type calcium channel subunit alpha-1B isoform X1 [K04849]
- Cacna1c (121441414): voltage-dependent L-type calcium channel subunit alpha-1C isoform X1 [K04850]
- Cacna1d (121454953): voltage-dependent L-type calcium channel subunit alpha-1D isoform X1 [K04851]
- 121442677: voltage-dependent calcium channel L type alpha-1F [K04853]
- 121444334: voltage-dependent calcium channel L type alpha-1F [K04853]
- Cacna1s (121444275): LOW QUALITY PROTEIN: voltage-dependent L-type calcium channel subunit alpha-1S [K04857]
- Vegfa (121450557): vascular endothelial growth factor A isoform X1 [K05448]
- Tnfsf11 (121464236): tumor necrosis factor ligand superfamily member 11 [K05473]
- Src (121460112): proto-oncogene tyrosine-protein kinase Src isoform X1 [K05704; EC 2.7.10.2]
- Creb1 (121433487): cyclic AMP-responsive element-binding protein 1 isoform X1 [K05870]
- Dll3 (121449737): delta [K06051]
- Dll4 (121465884): delta [K06051]
- Dll1 (121466301): delta [K06051]
- Jag1 (121460325): protein jagged-1 [K06052]
- Rb1 (121459112): retinoblastoma-associated protein [K06618]
- Cdc25a (121464398): M-phase inducer phosphatase 1 isoform X1 [K06645; EC 3.1.3.48]
- Mtor (121441746): serine/threonine-protein kinase mTOR [K07203; EC 2.7.11.1]
- 121448014: serine/threonine-protein kinase mTOR [K07203; EC 2.7.11.1]
- Eif4ebp1 (121462285): eukaryotic translation initiation factor 4E-binding protein 1 [K07205]
- Ikbke (121446542): inhibitor of nuclear factor kappa-B kinase subunit epsilon isoform X1 [K07211; EC 2.7.11.10]
- Ppara (121461119): peroxisome proliferator-activated receptor alpha isoform X1 [K07294]
- 121445349: cytochrome P450 1A1 [K07408; EC 1.14.14.1]
- 121445350: cytochrome P450 family 1 subfamily A2 [K07409; EC 1.14.14.1]
- 121445351: cytochrome P450 family 1 subfamily A2 [K07409; EC 1.14.14.1]
- 121445352: cytochrome P450 family 1 subfamily A2 [K07409; EC 1.14.14.1]
- 121432953: cytochrome P450 1B1 [K07410; EC 1.14.14.1]
- Kras (121466497): GTPase KRas isoform X1 [K07827]
- Nras (121437938): GTPase NRas [K07828]
- Adcy1 (121459308): adenylate cyclase type 1 [K08041; EC 4.6.1.1]
- Adcy2 (121433645): adenylate cyclase type 2 [K08042; EC 4.6.1.1]
- 121439713: adenylate cyclase 3 [K08043; EC 4.6.1.1]
- 121439725: adenylate cyclase 3 [K08043; EC 4.6.1.1]
- Adcy4 (121434995): adenylate cyclase type 4 [K08044; EC 4.6.1.1]
- Adcy5 (121461694): adenylate cyclase type 5 [K08045; EC 4.6.1.1]
- Adcy6 (121441427): adenylate cyclase type 6 isoform X1 [K08046; EC 4.6.1.1]
- Adcy7 (121446853): adenylate cyclase type 7 [K08047; EC 4.6.1.1]
- Adcy8 (121461516): adenylate cyclase type 8 isoform X1 [K08048; EC 4.6.1.1]
- Adcy9 (121463621): adenylate cyclase type 9 isoform X1 [K08049; EC 4.6.1.1]
- Rxra (121462656): retinoic acid receptor RXR-alpha isoform X1 [K08524]
- Rxrb (121435256): retinoic acid receptor RXR-beta isoform X1 [K08525]
- Rxrg (121455121): retinoic acid receptor RXR-gamma isoform X1 [K08526]
- Vdr (121441484): vitamin D3 receptor [K08539]
- 121442052: nuclear receptor subfamily 1 group I member 3 isoform X1 [K08541]
- 121455180: nuclear receptor subfamily 1 group I member 3 isoform X1 [K08541]
- Esr1 (121466556): estrogen receptor isoform X1 [K08550]
- Esr2 (121452432): estrogen receptor beta [K08551]
- Pgr (121451855): progesterone receptor [K08556]
- 121443133: androgen receptor-like isoform X1 [K08557]
- 121444404: androgen receptor [K08557]
- 121445592: androgen receptor-like isoform X1 [K08557]
- 121445700: androgen receptor-like [K08557]
- Ephx2 (121459865): soluble epoxide hydrolase / lipid-phosphate phosphatase [K08726; EC 3.3.2.10, 3.1.3.76]
- Birc5 (121436269): baculoviral IAP repeat-containing protein 5 [K08731]
- Creb5 (121439698): cyclic AMP-responsive element-binding protein 5 isoform X1 [K09047]
- Creb3l1 (121437635): cyclic AMP-responsive element-binding protein 3-like protein 1 [K09048]
- Creb3l4 (121450873): cyclic AMP-responsive element-binding protein 3-like protein 4 [K09048]
- Creb3 (121458259): cyclic AMP-responsive element-binding protein 3 [K09048]
- Creb3l3 (121459918): cyclic AMP-responsive element-binding protein 3-like protein 3 isoform X1 [K09048]
- Creb3l2 (121463404): cyclic AMP-responsive element-binding protein 3-like protein 2 [K09048]
- Atf6b (121435241): cyclic AMP-dependent transcription factor ATF-6 beta isoform X1 [K09049]
- Ahr (121452476): aryl hydrocarbon receptor [K09093]
- 121437877: aryl hydrocarbon receptor nuclear translocator isoform X1 [K09097]
- 121450566: aryl hydrocarbon receptor nuclear translocator isoform X1 [K09097]
- Klf5 (121459025): Krueppel-like factor 5 [K09206]
- Hsp90b1 (121456988): heat shock protein 90kDa beta [K09487]
- Ccnd3 (121450483): G1/S-specific cyclin-D3 isoform X1 [K10152]
- 121442359: signal transducer and activator of transcription 5A [K11223]
- Stat5b (121442319): signal transducer and activator of transcription 5B isoform X1 [K11224]
- Kpnb1 (121456282): importin subunit beta-1 [K14293]
- Kpna6 (121447987): importin subunit alpha-7 isoform X1 [K15042]
- Kpna5 (121449420): importin subunit alpha-6 isoform X1 [K15042]
- Kpna2 (121436047): importin subunit alpha-1 [K15043]
- 121443244: importin subunit alpha-1-like [K15043]
- Kpna7 (121465103): importin subunit alpha-8 [K15043]
- Bcl6 (121465004): B-cell lymphoma 6 protein [K15618]
- Ptges3 (121462980): cytosolic prostaglandin-E synthase [K15730; EC 5.3.99.3]
- E2f1 (121460216): transcription factor E2F1 [K17454]
- Aip (121453891): AH receptor-interacting protein [K17767]
- Aipl1 (121457054): AH receptor-interacting protein [K17767]
- Klf4 (121451924): Krueppel-like factor 4 [K17846]
- Fgf2 (121452838): fibroblast growth factor 2 [K18497]
- Prkcb (121458065): protein kinase C beta type [K19662; EC 2.7.11.13]
- Prkcg (121449728): protein kinase C gamma type [K19663; EC 2.7.11.13]
- Notch2 (121437905): neurogenic locus notch homolog protein 2 [K20994]
- Ephx3 (121432503): epoxide hydrolase 3 [K22368; EC 3.3.2.10]
- Ephx4 (121441001): epoxide hydrolase 4 [K22369; EC 3.3.-.-]
- Kpna4 (121452709): importin subunit alpha-3 [K23583]
- 121457628: importin subunit alpha-4-like [K23583]
- 121457940: importin subunit alpha-4 [K23583]
- 121459088: importin subunit alpha-4-like [K23583]
- 121459294: importin subunit alpha-4-like [K23583]
- 121459480: importin subunit alpha-4-like [K23583]
- Kpna1 (121461740): importin subunit alpha-5 [K23940]
- Paqr7 (121448886): membrane progestin receptor alpha [K25039]
- Paqr8 (121450565): membrane progestin receptor beta [K25040]
- Paqr5 (121465918): membrane progestin receptor gamma [K25041]
